Organism: Natronobacterium haloterrestre. Proteins placed by automatic annotation (unreviewed entries).

Member: thymidylate synthase (EC 2.1.1.45). Genes: thyA (SAMN05444422_103187, A0A1I1F5L3)
  dUMP + (6R)-5,10-methylene-5,6,7,8-tetrahydrofolate = 7,8-dihydrofolate + dTMP [RHEA:12104]

Pathway: dTTP biosynthesis (pyrimidine metabolism) in Natronobacterium haloterrestre.
